Organism: Telmatospirillum siberiense. Proteins placed by automatic annotation (unreviewed entries).

Sub-pathway: (R)-pantoate from 3-methyl-2-oxobutanoate
Step 1 of 2: 3-methyl-2-oxobutanoate hydroxymethyltransferase (EC 2.1.2.11). Genes: panB (CWS72_03695, A0A2N3Q0Q0)
  (6R)-5,10-methylene-5,6,7,8-tetrahydrofolate + 3-methyl-2-oxobutanoate + H2O = 2-dehydropantoate + (6S)-5,6,7,8-tetrahydrofolate [RHEA:11824]
Step 2 of 2: 2-dehydropantoate 2-reductase (EC 1.1.1.169). Genes: CWS72_26110 (A0A2N3PMB3), CWS72_22760 (A0A2N3PP90), CWS72_21835 (A0A2N3PPY1)
  (R)-pantoate + NADP(+) = 2-dehydropantoate + NADPH + H(+) [RHEA:16233]

Sub-pathway: beta-alanine from L-aspartate
Step 1 of 1: aspartate 1-decarboxylase (EC 4.1.1.11). Genes: panD (CWS72_14670, A0A2N3PTL0)
  L-aspartate + H(+) = beta-alanine + CO2 [RHEA:19497]

Sub-pathway: (R)-pantothenate from (R)-pantoate and beta-alanine
Step 1 of 1: pantoate--beta-alanine ligase (AMP-forming) (EC 6.3.2.1). Genes: panC (CWS72_03700, A0A2N3Q0Q9)
  (R)-pantoate + beta-alanine + ATP = (R)-pantothenate + AMP + diphosphate + H(+) [RHEA:10912]

Pathway: (R)-pantothenate biosynthesis (cofactor biosynthesis) in Telmatospirillum siberiense.
